Thiamine metabolism - Streptococcus urinalis
KEGG pathway surn00730
Organism: Streptococcus urinalis (Prokaryotes > Bacteria > Bacilli > Streptococcus)
Projected from a reference pathway through KEGG orthologs, so not all of it need apply to this organism.
Class: Metabolism > Metabolism of cofactors and vitamins

Reactions
* Adenylyl-[sulfur-carrier protein] => Thiocarboxy-[sulfur-carrier protein]. [Enzyme]-S-sulfanylcysteine + Adenylyl-[sulfur-carrier protein] + Reduced acceptor <=> AMP + Thiocarboxy-[sulfur-carrier protein] + [Enzyme]-cysteine + Acceptor (R07461, EC 2.8.1.4). Catalysed by tRNA uracil 4-sulfurtransferase: thiI (NCTC13766_00925).
* Thiamin monophosphate => Thiamine. Thiamin monophosphate + H2O <=> Thiamine + Orthophosphate (R02135, EC 3.1.3.100). Catalysed by ribosome biogenesis GTPase / thiamine phosphate phosphatase: rsgA (NCTC13766_00177).
* Thiamine => Thiamin diphosphate. ATP + Thiamine <=> AMP + Thiamin diphosphate (R00619, EC 2.7.6.2). Catalysed by thiamine pyrophosphokinase: thiN (NCTC13766_00179).
* Thiamin diphosphate => Thiamin monophosphate. Thiamin diphosphate + H2O <=> Thiamin monophosphate + Orthophosphate (R00615, EC 3.6.1.-). Catalysed by ribosome biogenesis GTPase / thiamine phosphate phosphatase: rsgA.
* Thiamin diphosphate => Thiamin triphosphate. Thiamin diphosphate + ADP <=> Thiamin triphosphate + AMP (R11319, EC 2.7.4.3). Catalysed by adenylate kinase: adk (NCTC13766_02189).
* [Enzyme]-cysteine + L-Cysteine => [Enzyme]-S-sulfanylcysteine. [Enzyme]-cysteine + L-Cysteine <=> [Enzyme]-S-sulfanylcysteine + L-Alanine (R07460, EC 2.8.1.7). Catalysed by cysteine desulfurase: nifS1 (NCTC13766_00924), iscS (NCTC13766_01040).
